Chlorocyclohexane and chlorobenzene degradation - Mammaliicoccus stepanovicii
KEGG pathway sste00361
Organism: Mammaliicoccus stepanovicii (Prokaryotes > Bacteria > Bacilli > Mammaliicoccus)
Genes are placed on KEGG's reference pathway by orthology. The organism may not use every step.
Class: Metabolism > Xenobiotics biodegradation and metabolism

Reactions:
* Chloroacetic acid => Glycolate. Chloroacetic acid + H2O <=> Glycolate + Hydrochloric acid (R05287, EC 3.8.1.2). Catalysed by 2-haloacid dehalogenase: yfnB (SAMEA4384403_0568).
* 4-Chlorocatechol => 5-Chloro-2-hydroxymuconic semialdehyde. 4-Chlorocatechol + Oxygen <=> 5-Chloro-2-hydroxymuconic semialdehyde (R05406, EC 1.13.11.2). Catalysed by catechol 2,3-dioxygenase: catE (SAMEA4384403_0374).
